KBase model GCF_000689415.1: Glyoxylate and dicarboxylate metabolism
Organism: Pseudomonas knackmussii B13
16 reactions and 39 genes.
The model file names no subsystems; reactions are grouped by the subsystem or pathway that their identifiers have in BiGG, VMH, KEGG or MetaCyc, so a group may be only a fragment of its pathway.

1. (R)-Glycerate:NAD+ oxidoreductase, EC 1.1.1.60
   NAD + Glycerate ⇌ NADH + H+ + Tartronate semialdehyde  (cytosol)
   Genes: PKB_RS07470 and PKB_RS08825 and PKB_RS10410
   KEGG R01745

2. hydroxypyruvate aldose-ketose-isomerase, EC 5.3.1.22
   Hydroxypyruvate ⇌ Tartronate semialdehyde  (cytosol)
   Genes: PKB_RS08830 and PKB_RS07475
   KEGG R01394

3. (R)-Glycerate:NADP+ oxidoreductase, EC 1.1.1.60
   NADP + Glycerate ⇌ NADPH + H+ + Tartronate semialdehyde  (cytosol)
   Genes: PKB_RS07470 and PKB_RS08825 and PKB_RS10410
   KEGG R01747

4. isocitrate glyoxylate-lyase (succinate-forming), EC 4.1.3.1
   Isocitrate ⇌ Succinate + Glyoxalate  (cytosol)
   Genes: PKB_RS16705
   KEGG R00479

5. Glycolate:NADP+ oxidoreductase, EC 1.1.1.26, 1.1.1.79
   NADP + Glycolate ⇌ NADPH + Glyoxalate + H+  (cytosol)
   Genes: PKB_RS04685
   KEGG R00465

6. Glycolate:NAD+ oxidoreductase, EC 1.1.1.26, 1.1.1.29, 1.1.99.14
   NAD + Glycolate ⇌ NADH + Glyoxalate + H+  (cytosol)
   Genes: PKB_RS04685
   KEGG R00717

7. aldehyde dehydrogenase (glyoxylate, NAD)
   H2O + NAD + Glyoxalate ⇌ NADH + 2 H+ + Oxalate  (cytosol)
   Genes: PKB_RS01415 and PKB_RS23040 and PKB_RS01900 and PKB_RS27825 and PKB_RS16215 and PKB_RS24045 and PKB_RS21040 and PKB_RS11515 and PKB_RS04095 and PKB_RS00615 and PKB_RS24985 and PKB_RS10985 and PKB_RS00865 and PKB_RS14335

8. glyoxylate carboxy-lyase (dimerizing; tartronate-semialdehyde-forming), EC 4.1.1.47
   2 Glyoxalate + H+ → CO2 + Tartronate semialdehyde  (cytosol)
   Genes: PKB_RS08835
   KEGG R00013

9. 4-hydroxy-2-oxoglutarate glyoxylate-lyase (pyruvate-forming), EC 4.1.3.16, 4.1.3.42
   4-Hydroxy-2-oxoglutarate ⇌ Pyruvate + Glyoxalate  (cytosol)
   Genes: PKB_RS19320
   KEGG R00470

10. hydrogen-peroxide:hydrogen-peroxide oxidoreductase, EC 1.11.1.21, 1.11.1.6
   2 H2O2 → 2 H2O + O2  (cytosol)
   Genes: PKB_RS11820 and PKB_RS10150 and PKB_RS03220 and PKB_RS13325
   KEGG R00009

11. 10-Formyltetrahydrofolate amidohydrolase, EC 3.5.1.10
   H2O + 10-Formyltetrahydrofolate → Formate + H+ + Tetrahydrofolate  (cytosol)
   Genes: PKB_RS23075 and PKB_RS00900
   KEGG R00944

12. Formate:NAD+ oxidoreductase, EC 1.17.1.9, 1.2.1.2
   NAD + Formate → NADH + CO2  (cytosol)
   Genes: PKB_RS25300 or PKB_RS01830 or (PKB_RS25310 and PKB_RS25315) or PKB_RS25305 or PKB_RS01835
   KEGG R00519

13. L-Glutamate:ferredoxin oxidoreductase (transaminating), EC 1.4.7.1
   2 L-Glutamate + 2 Oxidizedferredoxin ⇌ 2-Oxoglutarate + L-Glutamine + 2 H+ + 2 Reducedferredoxin  (cytosol)
   Genes: PKB_RS17230
   KEGG R00021

14. 2-Phosphoglycolate phosphohydrolase, EC 3.1.3.18
   H2O + 2-Phosphoglycolate → Phosphate + Glycolate  (cytosol)
   Genes: PKB_RS00445 and PKB_RS02775
   KEGG R01334

15. Glycolate:oxygen 2-oxidoreductase, EC 1.1.3.15
   O2 + Glycolate → H2O2 + Glyoxalate  (cytosol)
   Genes: PKB_RS28000
   KEGG R00475

16. glycolaldehyde:NAD+ oxidoreductase, EC 1.2.1.21
   H2O + NAD + Glycolaldehyde → NADH + 2 H+ + Glycolate  (cytosol)
   KEGG R01333